Protein biosynthesis > organelle machinery > plastidial ribosome
Populus trichocarpa, MapMan bin assignment (PLAZA 5.0)

Identifier: 17.7.2
Parent bin: Protein biosynthesis > organelle machinery
Child terms with annotated genes: Protein biosynthesis > organelle machinery > plastidial ribosome > large ribosomal subunit proteome (42); Protein biosynthesis > organelle machinery > plastidial ribosome > small ribosomal subunit proteome (33); Protein biosynthesis > organelle machinery > plastidial ribosome > plastidial ribosome-associated proteins (11)

Protein biosynthesis > organelle machinery > plastidial ribosome > large ribosomal subunit proteome (42):
LOC18094567, LOC18095420, LOC18095878, LOC18096115, LOC18098255, LOC18100043, LOC18102218, LOC18103455, LOC18104457, LOC18108976, LOC18109881, LOC18109882, LOC18110256, LOC7455917, LOC7457892, LOC7458630, LOC7462053, LOC7463834, LOC7467236, LOC7467422, LOC7472330, LOC7472504, LOC7475408, LOC7482305, LOC7488360,
LOC7490208, LOC7490712, LOC7492297, LOC7493377, LOC7493861, LOC7494045, LOC7494109, LOC7494745, LOC7495668, LOC7495790, LOC7496838, Potri.002G229325, Potri.002G229350, Potri.005G154350, Potri.011G074401, Potri.013G138612, rpl33

Protein biosynthesis > organelle machinery > plastidial ribosome > small ribosomal subunit proteome (33):
- LOC18095545 (30S ribosomal protein S20, chloroplastic)
- Potri.019G028700
- Potri.011G053900
- rps2 (ribosomal protein S2)
- rps4 (ribosomal protein S4)
- LOC7483645 (30S ribosomal protein S10, chloroplastic)
- LOC18097782 (30S ribosomal protein S7, chloroplastic)
- Potri.012G027700
- Potri.011G074301
- Potri.011G084201
- Potri.012G092700
- LOC127904152 (30S ribosomal protein S7, chloroplastic)
- LOC7463178 (small ribosomal subunit protein S13, mitochondrial)
- LOC7456788 (30S ribosomal protein S5, chloroplastic)
- LOC7487463 (30S ribosomal protein S31, chloroplastic)
- LOC7489359 (30S ribosomal protein 3-1, chloroplastic)
- LOC112328367 (30S ribosomal protein S17, chloroplastic)
- LOC7456818 (30S ribosomal protein 3, chloroplastic)
- rps14 (ribosomal protein S14)
- LOC7495117 (30S ribosomal protein S13, chloroplastic)
- LOC112323301 (30S ribosomal protein S10, chloroplastic)
- LOC7485852 (30S ribosomal protein S1, chloroplastic)
- Potri.005G154674
- LOC7454889 (30S ribosomal protein 2, chloroplastic)
- LOC7456227 (30S ribosomal protein S21, chloroplastic)
- Potri.013G137688
- LOC7488345 (30S ribosomal protein 3-1, chloroplastic)
- LOC7469127 (30S ribosomal protein S13, chloroplastic)
- Potri.017G072340
- LOC7483767 (30S ribosomal protein S9, chloroplastic)
- LOC18104987 (30S ribosomal protein S9, chloroplastic)
- LOC7498235 (30S ribosomal protein S1, chloroplastic)
- LOC7467065 (30S ribosomal protein S6 alpha, chloroplastic)

Protein biosynthesis > organelle machinery > plastidial ribosome > plastidial ribosome-associated proteins (11):
LOC127904066 LOC18109374 LOC7455878 LOC7464490 LOC7464836 LOC7466274 LOC7476278 LOC7477847 LOC7479622 LOC7487846 LOC7493471
